Glycolysis / Gluconeogenesis in Wigglesworthia glossinidia endosymbiont of Glossina brevipalpis
Subsystem of EMBL GEMs Wigglesworthia glossinidia endosymbiont of Glossina brevipalpis, a genome-scale metabolic model of Wigglesworthia glossinidia endosymbiont of Glossina brevipalpis. It holds 11 reactions and 12 genes.
The model file names no subsystems; reactions are grouped by the subsystem or pathway that their identifiers have in BiGG, VMH, KEGG or MetaCyc, so a group may be only a fragment of its pathway.

reaction | equation | compartment | EC | gene rule | PMID
Enolase | D-Glycerate 2-phosphate <-> H2O + Phosphoenolpyruvate | cytosol | 4.2.1.11 | WP_011070157.1 | -
Pyruvate kinase | ADP + H+ + Phosphoenolpyruvate -> ATP + Pyruvate | cytosol | 2.7.1.40 | WP_011069940.1 | -
Pyruvate dehydrogenase | CoA + NAD+ + Pyruvate -> Acetyl-CoA + CO2 + NADH | cytosol | 2.3.1.12 | WP_011070125.1 and WP_011070126.1 and WP_011070127.1 | -
Fructose-bisphosphate aldolase | D-Fructose 1,6-bisphosphate <-> Dihydroxyacetone phosphate + Glyceraldehyde 3-phosphate | cytosol | 4.1.2.13 | WP_011070110.1 | -
Triose-phosphate isomerase | Dihydroxyacetone phosphate <-> Glyceraldehyde 3-phosphate | cytosol | 5.3.1.1 | WP_011070078.1 | -
Glyceraldehyde-3-phosphate dehydrogenase | Glyceraldehyde 3-phosphate + NAD+ + Phosphate <-> 3-Phospho-D-glyceroyl phosphate + H+ + NADH | cytosol | 1.2.1.59 | WP_011069912.1 | -
Phosphoglycerate kinase | 3-Phospho-D-glycerate + ATP <-> 3-Phospho-D-glyceroyl phosphate + ADP | cytosol | 2.7.2.3 | WP_011070109.1 | -
Fructose-bisphosphatase | D-Fructose 1,6-bisphosphate + H2O -> D-Fructose 6-phosphate + Phosphate | cytosol | 3.1.3.11 | WP_011070283.1 | -
Glucose 6 phosphate isomerase | Beta D glucose 6 phosphate <-> D-Fructose 6-phosphate | cytosol | 5.3.1.9 | - | -
Glucose-6-phosphate isomerase | D-Glucose 6-phosphate <-> D-Fructose 6-phosphate | cytosol | 5.3.1.9 | WP_011070402.1 | -
Phosphoglycerate mutase | D-Glycerate 2-phosphate <-> 3-Phospho-D-glycerate | cytosol | 5.4.2.12 | WP_011070022.1 | -

Genes: WP_011070157.1, WP_011070110.1, WP_011070283.1, WP_011069912.1, WP_011070125.1, WP_011070126.1, WP_011070127.1, WP_011070402.1, WP_011070109.1, WP_011070022.1, WP_011069940.1, WP_011070078.1